superpathway of isoleucine and valine biosynthesis

Organism: Arabidopsis thaliana Ler
Source: LerCyc enzyme list, placed on PMN pathways by enzyme name (computationally predicted pathway/genome database)

Steps:
[L-valine biosynthesis]
1. H+ + 2 pyruvate => (S)-2-acetolactate + CO2 (EC 2.2.1.6; ACETOLACTSYN-RXN)
   enzyme: acetolactate synthase, encoded by GENE-AXX17_AT5G15890, GENE-AXX17_AT3G42690, GENE-AXX17_AT2G28020
2. (S)-2-acetolactate + NADPH + H+ => (2R)-2,3-dihydroxy-3-methylbutanoate + NADP+ (EC 1.1.1.86; ACETOLACTREDUCTOISOM-RXN)
   enzyme: (2R)-2,3-dihydroxy-3-methylbutanoate:NADP+ oxidoreductase (isomerizing), encoded by GENE-AXX17_AT3G53150
3. (2R)-2,3-dihydroxy-3-methylbutanoate => 3-methyl-2-oxobutanoate + H2O (EC 4.2.1.9; DIHYDROXYISOVALDEHYDRAT-RXN)
   enzyme: 2,3-dihydroxy-isovalerate dehydratase, encoded by GENE-AXX17_AT3G25840
4. L-glutamate + 3-methyl-2-oxobutanoate <=> L-valine + 2-oxoglutarate (EC 2.6.1.42; BRANCHED-CHAINAMINOTRANSFERVAL-RXN)
   no enzyme is linked to this step in the database
[L-isoleucine biosynthesis I (from threonine)]
5. L-threonine => (Z)-2-aminobutenoate + H2O (RXN-15122)
   enzyme: threonine deaminase, encoded by GENE-AXX17_AT3G09750
6. (Z)-2-aminobutenoate => 2-iminobutanoate (RXN-15121; spontaneous)
7. 2-iminobutanoate + H2O => 2-oxobutanoate + ammonium (EC 3.5.99.10; RXN-15123; spontaneous)
   follows step 5
8. H+ + pyruvate + 2-oxobutanoate => (S)-2-aceto-2-hydroxybutanoate + CO2 (EC 2.2.1.6; ACETOOHBUTSYN-RXN)
   no enzyme is linked to this step in the database
   follows step 5
9. H+ + (S)-2-aceto-2-hydroxybutanoate + NADPH => (R)-2,3-dihydroxy-3-methylpentanoate + NADP+ (EC 1.1.1.86; ACETOOHBUTREDUCTOISOM-RXN)
   no enzyme is linked to this step in the database
10. (R)-2,3-dihydroxy-3-methylpentanoate => (3S)-3-methyl-2-oxopentanoate + H2O (EC 4.2.1.9; DIHYDROXYMETVALDEHYDRAT-RXN)
   no enzyme is linked to this step in the database
11. L-glutamate + (3S)-3-methyl-2-oxopentanoate => L-isoleucine + 2-oxoglutarate (EC 2.6.1.42; BRANCHED-CHAINAMINOTRANSFERILEU-RXN)
   no enzyme is linked to this step in the database

Genes (6): GENE-AXX17_AT5G15890, GENE-AXX17_AT3G42690, GENE-AXX17_AT2G28020, GENE-AXX17_AT3G53150, GENE-AXX17_AT3G25840, GENE-AXX17_AT3G09750

Identifier: ILE-VAL-PWY
Pathway class: Amino acid families
Sub-pathways: L-isoleucine biosynthesis I (from threonine); L-valine biosynthesis
Evidence in the reference record: computational
